LPS lipid A biosynthesis in Lysobacter arseniciresistens ZS79

Class: Bacterial outer membrane biogenesis. Proteins placed by automatic annotation (unreviewed entries).

Member: glucosamine-1-phosphate N-acetyltransferase (EC 2.3.1.157); UDP-N-acetylglucosamine diphosphorylase (EC 2.7.7.23). Genes: glmU (N799_13505, A0A0A0ESN3)
  alpha-D-glucosamine 1-phosphate + acetyl-CoA = N-acetyl-alpha-D-glucosamine 1-phosphate + CoA + H(+) [RHEA:13725]
  N-acetyl-alpha-D-glucosamine 1-phosphate + UTP + H(+) = UDP-N-acetyl-alpha-D-glucosamine + diphosphate [RHEA:13509]
Member: UDP-3-O-(3-hydroxymyristoyl)glucosamine N-acyltransferase (EC 2.3.1.191). Genes: lpxD (N799_13750, A0A0A0F3Y5)
  a UDP-3-O-[(3R)-3-hydroxyacyl]-alpha-D-glucosamine + a (3R)-hydroxyacyl-[ACP] = a UDP-2-N,3-O-bis[(3R)-3-hydroxyacyl]-alpha-D-glucosamine + holo-[ACP] + H(+) [RHEA:53836]
